glycerol-3-phosphate shuttle

Organism: Chromochloris zofingiensis
Source: CzofingiensisCyc enzyme list, placed on PMN pathways by enzyme name (computationally predicted pathway/genome database)

Steps:
1. glycerone phosphate + NADH + H+ => sn-glycerol 3-phosphate + NAD+ (EC 1.1.1.8; 1.1.1.8-RXN)
   enzyme: glycerol-3-phosphate dehydrogenase, encoded by Cz04g17090
   enzyme: glycerol 3-phosphate dehydrogenase, encoded by Cz10g29180, Cz12g24180
   enzyme: Glycerol-3-phosphate dehydrogenase, encoded by Cz08g08240
   follows step 2
2. an electron-transfer quinone + sn-glycerol 3-phosphate [in] => an electron-transfer quinol + glycerone phosphate [in] (EC 1.1.5.3; RXN-15745; location: inner membrane (sensu Gram-negative Bacteria))
   no enzyme is linked to this step in the database

Genes (4): Cz04g17090, Cz10g29180, Cz12g24180, Cz08g08240

Identifier: PWY-6118
Synonyms: G3P shuttle; glycerol-3-P shuttle
Pathway class: Other
Linked pathways: glycerone phosphate -> glycolysis I (from glucose 6-phosphate)
Evidence in the reference record: computational, experimental
References: PMID 2719977

Summary (from the reference record of this pathway):
The rates of oxidation and reduction of NAD and NADH must be balanced for the continuation of both catabolism and anabolism. NADH, produced in the cytosol during glycolysis, need to be oxidized to NAD+. The net NADH oxidation process in the cell occurs primarily via mitochondrial respiration. However, NADH cannot traverse the inner mitochondrial membrane [PMID 16661409]. Therefore, cytosolic reducing equivalents must be transferred to the mitochondria through metabolite shuttles that operate between the two compartments. One such shuttle is the glycerol-3-phosphate shuttle (G3P shuttle). This shuttle involves the combined actions of a cytoplasmic glycerol-3-phosphate dehydrogenase (NAD+) (EC 1.1.1.8) and a FAD-dependent mitochondrial glycerol-3-phosphate dehydrogenase (EC 1.1.5.3). The cytosolic enzyme consumes NADH during the conversion of dihydroxyacetone phosphate to sn-glycerol-3-phosphate, which can pass through the permeable mitochondrial outer membrane. sn-glycerol-3-phosphate is then reoxidized to dihydroxyacetone phosphate at the outer surface of the inner mitochondrial membrane by the mitochondrial FAD-dependent enzyme, which donates the electrons to the mitochondrial quinone pool. The dihydroxyacetone phosphate is subsequently channeled back to the cytosol. The shuttle operates in yeast, animals and plants [PMID 16415206].
